A KEGG organism pathway
Organism: Microbacterium paraoxydans (Prokaryotes > Bacteria > Actinomycetota > Microbacterium)
Projected from a reference pathway through KEGG orthologs, so not all of it need apply to this organism.

Reactions:
- 3-Oxoadipyl-CoA => Succinyl-CoA + Acetyl-CoA. Succinyl-CoA + Acetyl-CoA <=> CoA + 3-Oxoadipyl-CoA (R00829, EC 2.3.1.16). Catalysed by acetyl-CoA acyltransferase: IZR02_08685, IZR02_14695.
- Parapyruvate => Pyruvate. Parapyruvate <=> 2 Pyruvate (R00008, EC 4.1.3.17). Catalysed by 4-hydroxy-4-methyl-2-oxoglutarate aldolase: ligK (IZR02_17800).
- 4-Hydroxybenzoate <=> 3,4-Dihydroxybenzoate. 4-Hydroxybenzoate + Oxygen + NADPH + H+ <=> 3,4-Dihydroxybenzoate + NADP+ + H2O (R01298, EC 1.14.13.2). Catalysed by p-hydroxybenzoate 3-monooxygenase: IZR02_17775.
- 3-Oxopimeloyl-CoA => Glutaryl-CoA. 3-Oxopimeloyl-CoA + CoA <=> Glutaryl-CoA + Acetyl-CoA (R05586, EC 2.3.1.16). Catalysed by acetyl-CoA acyltransferase: IZR02_08685, IZR02_14695.
- Glutaryl-CoA => Crotonoyl-CoA. Glutaryl-CoA + Electron-transferring flavoprotein <=> Crotonoyl-CoA + Reduced electron-transferring flavoprotein + CO2 (R02488, EC 1.3.8.6). Catalysed by glutaryl-CoA dehydrogenase: IZR02_04275.
- Crotonoyl-CoA => (S)-3-Hydroxybutanoyl-CoA. (S)-3-Hydroxybutanoyl-CoA <=> Crotonoyl-CoA + H2O (R03026, EC 4.2.1.17). Catalysed by enoyl-CoA hydratase: IZR02_14735.
- (S)-3-Hydroxybutanoyl-CoA => Acetoacetyl-CoA. (S)-3-Hydroxybutanoyl-CoA + NADP+ <=> Acetoacetyl-CoA + NADPH + H+ (R01976, EC 1.1.1.157). Catalysed by 3-hydroxybutyryl-CoA dehydrogenase: IZR02_04640.
- Acetoacetyl-CoA => Acetyl-CoA. 2 Acetyl-CoA <=> CoA + Acetoacetyl-CoA (R00238, EC 2.3.1.16, 2.3.1.9). Catalysed by acetyl-CoA C-acetyltransferase: IZR02_14695, IZR02_07120; acetyl-CoA acyltransferase: IZR02_08685, IZR02_14695.
- (1E)-4-Oxobut-1-ene-1,2,4-tricarboxylate => 4-Carboxy-4-hydroxy-2-oxoadipate. 4-Carboxy-4-hydroxy-2-oxoadipate <=> (1E)-4-Oxobut-1-ene-1,2,4-tricarboxylate + H2O (R04478, EC 4.2.1.83). Catalysed by 4-oxalmesaconate hydratase: IZR02_17795.
- 4-Carboxy-4-hydroxy-2-oxoadipate <=> Oxaloacetate + Pyruvate (R00350, EC 4.1.3.17). Catalysed by 4-hydroxy-4-methyl-2-oxoglutarate aldolase: ligK.

Compounds on the reference map, across all species:
Pyruvate; Acetyl-CoA; Oxaloacetate; Acetaldehyde; Catechol; Succinyl-CoA; Phenol; 4-Hydroxybenzoate; Benzoate; 2,3-Dihydroxybenzoate; 3,4-Dihydroxybenzoate; Acetoacetyl-CoA; Benzoyl-CoA; Glutaryl-CoA; Hydroquinone; 3-Hydroxybenzoate; 2-Hydroxy-2,4-pentadienoate; 2,5-Dihydroxybenzoate; 2-Hydroxymuconate semialdehyde; 3-Oxoadipate; Crotonoyl-CoA; Pimeloyl-CoA; (S)-3-Hydroxybutanoyl-CoA; 3-Carboxy-cis,cis-muconate; 2-Carboxy-2,5-dihydro-5-oxofuran-2-acetate; Benzene; Resorcinol; 2-Maleylacetate; 3-Oxoadipyl-CoA; Glutaconyl-1-CoA; cis,cis-Muconate; 2-Hydroxymuconate; 4-Methoxybenzoate; Benzene-1,2,4-triol; 4-Hydroxybenzoyl-CoA; gamma-Oxalocrotonate; 2-Oxo-2,3-dihydrofuran-5-acetate; 4-Hydroxy-2-oxopentanoate; 2-Pyrone-4,6-dicarboxylate; 3-Hydroxy-cis,cis-muconate; 4-Oxocyclohexanecarboxylate; cis-1,2-Dihydrobenzene-1,2-diol; 4-Carboxy-4-hydroxy-2-oxoadipate; (1E,3E)-4-Hydroxybuta-1,3-diene-1,2,4-tricarboxylate; trans-4-Hydroxycyclohexanecarboxylate; (1E)-4-Oxobut-1-ene-1,2,4-tricarboxylate; 3-Carboxy-2-hydroxymuconate semialdehyde; 4-Carboxy-2-hydroxymuconate semialdehyde; 3-Carboxy-2,5-dihydro-5-oxofuran-2-acetate; 2-Hydroxy-2-hydropyrone-4,6-dicarboxylate; Parapyruvate; 4-Methylene-2-oxoglutarate; (1R,6S)-1,6-Dihydroxycyclohexa-2,4-diene-1-carboxylate; Cyclohexa-1,5-diene-1-carbonyl-CoA; 2-Aminobenzenesulfonate; 3-Sulfocatechol; 3-Hydroxypimeloyl-CoA; 3-Oxopimeloyl-CoA; 6-Carboxyhex-2-enoyl-CoA; 6-Hydroxycyclohex-1-ene-1-carbonyl-CoA; Cyclohexa-2,5-diene-1-carbonyl-CoA; Cyclohexa-1,4-diene-1-carbonyl-CoA; Cyclohex-1-ene-1-carbonyl-CoA; 2-Hydroxycyclohexane-1-carbonyl-CoA; 2-Oxocyclohexane-1-carbonyl-CoA; 6-Oxocyclohex-1-ene-1-carbonyl-CoA; Cyclohexane-1-carboxylate; Cyclohexane-1-carbonyl-CoA; 5-Carboxy-2-pentenoyl-CoA; (S)-5-Oxo-2,5-dihydrofuran-2-acetate; 3,4-Didehydroadipyl-CoA; 3,4-Didehydroadipyl-CoA semialdehyde; 2,3-Epoxy-2,3-dihydrobenzoyl-CoA; 2,6-Dihydroxybenzoate; cis-4-Hydroxycyclohexane-1-carboxylate; 4-Oxocyclohex-2-ene-1-carboxylate; 4-Oxocyclohex-2,5-dienecarboxylate

Name of this pathway: Benzoate degradation - Microbacterium paraoxydans
KEGG pathway mpao00362
Class: Metabolism > Xenobiotics biodegradation and metabolism

Related pathways:
- Glycolysis / Gluconeogenesis; Citrate cycle (TCA cycle); Tyrosine metabolism; Phenylalanine metabolism; Aminobenzoate degradation; Folate biosynthesis
